MapMan bin: Coenzyme metabolism > FMN/FAD biosynthesis > bifunctional GTP cyclohydrolase II (RibA) and DHBP synthase (RibB)
Species: Lotus japonicus
Database: MapMan bin assignment (MapMan store resource 543)
Identifier: 7.10.3
Parent bin: Coenzyme metabolism > FMN/FAD biosynthesis

Genes assigned to this bin (2):
- lotjagi4g1v0038000
- lotjagi6g1v0350800
